A KEGG organism pathway
Organism: Gloeocapsa sp. PCC 7428 (Prokaryotes > Bacteria > Cyanobacteriota > Gloeocapsa)
The steps and any description are KEGG's general ones. This genome's genes are matched to them by orthology.

Reaction sequence 1
1) UDP-glucose => UDP-glucuronate. UDP-glucose + H2O + 2 NAD+ <=> UDP-glucuronate + 2 NADH + 2 H+ (R00286, EC 1.1.1.22). Catalysed by UDPglucose 6-dehydrogenase: Glo7428_3377.
2) UDP-glucuronate <=> UDP-D-galacturonate (R01385, EC 5.1.3.6). Catalysed by UDP-glucuronate 4-epimerase: Glo7428_2230.

Further reactions
* L-Gulonate <=> L-Gulono-1,4-lactone. L-Gulono-1,4-lactone + H2O <=> L-Gulonate (R02933, EC 3.1.1.17). Catalysed by gluconolactonase: Glo7428_0088.
* D-Glucuronolactone <=> D-Glucarate. D-Glucuronolactone + NAD+ + 2 H2O <=> D-Glucarate + NADH + H+ (R02957, EC 1.2.1.3). Catalysed by aldehyde dehydrogenase (NAD+): Glo7428_0458.
* 2,5-Dioxopentanoate <=> 2-Oxoglutarate. 2,5-Dioxopentanoate + NADP+ + H2O <=> 2-Oxoglutarate + NADPH + H+ (R00264, EC 1.2.1.3). Catalysed by aldehyde dehydrogenase (NAD+): Glo7428_0458.

Name of this pathway: Ascorbate and aldarate metabolism - Gloeocapsa sp. PCC 7428
KEGG pathway glp00053
Class: Metabolism > Carbohydrate metabolism

Modules complete in this genome
* UDP-GlcA/GalA biosynthesis, UDP-Glc => UDP-GlcA => UDP-GalA (M00999)
